EMBL GEMs Chromohalobacter salexigens DSM 3043: Nucleotides
Organism: Chromohalobacter salexigens DSM 3043
3 reactions and 3 genes.
The model file names no subsystems; reactions are grouped by the subsystem or pathway that their identifiers have in BiGG, VMH, KEGG or MetaCyc, so a group may be only a fragment of its pathway.

reaction | equation | compartment | EC | gene rule | PMID
Adenylate kinase | CMP + CTP <-> 2 CDP | cytosol | - | adk | -
Adenylate kinase | CTP + DCMP <-> CDP + DCDP | cytosol | - | adk | -
Sulfate adenylyltransferase | ATP + H+ + Sulfate -> Adenosine 5'-phosphosulfate + Diphosphate | cytosol | 2.7.7.4 | cysD and cysN | -